(R)-pantothenate biosynthesis in Umboniibacter marinipuniceus

Class: Cofactor biosynthesis. Proteins placed by automatic annotation (unreviewed entries).

Sub-pathway: (R)-pantoate from 3-methyl-2-oxobutanoate
Step 1 of 2: 3-methyl-2-oxobutanoate hydroxymethyltransferase (EC 2.1.2.11). Genes: panB (DFR27_1443, A0A3M0A668)
  (6R)-5,10-methylene-5,6,7,8-tetrahydrofolate + 3-methyl-2-oxobutanoate + H2O = 2-dehydropantoate + (6S)-5,6,7,8-tetrahydrofolate [RHEA:11824]

Sub-pathway: (R)-pantothenate from (R)-pantoate and beta-alanine
Step 1 of 1: pantoate--beta-alanine ligase (AMP-forming) (EC 6.3.2.1). Genes: panC (DFR27_0269, A0A3M0ABP6)
  (R)-pantoate + beta-alanine + ATP = (R)-pantothenate + AMP + diphosphate + H(+) [RHEA:10912]
